Tryptophan metabolism in Xanthomonas axonopodis Xac29-1
Subsystem of Path2Models BMID000000142062, a genome-scale metabolic model of Xanthomonas axonopodis Xac29-1. It holds 14 reactions and 17 genes.
The model assigns no subsystems; reactions are grouped by the KEGG pathway of their KEGG reaction, so a group may be only a fragment of its pathway. Arrows are two-way because the pipeline did not curate directions.

reaction | equation | compartment | EC | gene rule | PMID
MNXR1863_i: (S)-3-Hydroxybutanoyl-CoA hydro-lyase | H2O + crotonoyl-CoA(4-) <-> (S)-3-hydroxybutanoyl-CoA(4-) | intracellular | 4.2.1.-, 4.2.1.116, 4.2.1.17, 4.2.1.55 | XAC29_06645 or XAC29_07980 | -
MNXR2899_i: (S)-3-Hydroxybutanoyl-CoA:NAD+ oxidoreductase | H(+) + NADH(2-) + acetoacetyl-CoA(4-) <-> (S)-3-hydroxybutanoyl-CoA(4-) + NAD(+) | intracellular | 1.1.1.157, 1.1.1.211, 1.1.1.35 | XAC29_06645 or XAC29_10195 | -
MNXR103_i: 2-oxoadipate dehydrogenase complex | CoA + 2-oxoadipate(2-) + NAD(+) <-> NADH(2-) + CO(2) + glutaryl-CoA(5-) | intracellular | 1.2.1.52, 1.2.4.2, 1.8.1.4, 2.3.1.61 | XAC29_07745 | -
MNXR58248_i: Glutaryl-CoA:(acceptor) 2,3-oxidoreductase (decarboxylating) | CO(2) + crotonoyl-CoA(4-) + a reduced electron-transfer flavoprotein <-> Electron-transferring flavoprotein + glutaryl-CoA(5-) | intracellular | 1.3.8.6, 1.3.99.7 | XAC29_07425 | -
MNXR341_i: Acetyl-CoA:acetyl-CoA C-acetyltransferase | CoA + acetoacetyl-CoA(4-) <-> 2 acetyl-CoA(4-) | intracellular | 2.3.1.16, 2.3.1.9 | XAC29_01100 or XAC29_06800 | -
MNXR46091_i: R02670 | 2 H(+) + 2 hydrogen peroxide + 2 superoxide + Cinnavalininate <-> 2 3-hydroxyanthranilate + 4 dioxygen | intracellular | 1.11.1.21, 1.11.1.6 | XAC29_06085 or XAC29_20105 or XAC29_20300 or XAC29_20305 or XAC29_06545 | -
MNXR153_i: 3-Hydroxyanthranilate:oxygen 3,4-oxidoreductase (decyclizing) | H(+) + cis,cis-2-amino-3-(3-oxoprop-1-enyl)but-2-enedioate <-> 3-hydroxyanthranilate + dioxygen | intracellular | 1.13.11.6 | XAC29_08085 | -
MNXR280_i: 5-Hydroxykynurenamine:oxygen oxidoreductase(deaminating)(flavin-containing) | H2O + 5-hydroxykynurenamine + dioxygen <-> NH4(+) + H2O + hydrogen peroxide + quinoline-4,6-diol | intracellular | 1.4.3.4 | XAC29_17440 | -
MNXR54910_i: 3-Hydroxykynurenamine:oxygen oxidoreductase(deaminating)(flavin-containing) | dioxygen + 3-Hydroxykynurenamine <-> NH4(+) + hydrogen peroxide + quinoline-4,8-diol | intracellular | 1.4.3.4 | XAC29_17440 | -
MNXR276_i: 5-Hydroxytryptamine:oxygen oxidoreductase(deaminating)(flavin-containing) | H(+) + H2O + serotonin + dioxygen <-> H(+) + (5-hydroxyindol-3-yl)acetaldehyde + NH4(+) + hydrogen peroxide | intracellular | 1.4.3.21, 1.4.3.22, 1.4.3.4 | XAC29_17440 | -
MNXR5148_i: Tryptamine:oxygen oxidoreductase(deaminating) | H(+) + H2O + dioxygen + tryptaminium <-> H(+) + NH4(+) + hydrogen peroxide + indole-3-acetaldehyde | intracellular | 1.4.3.21, 1.4.3.22, 1.4.3.4 | XAC29_17440 | -
MNXR55042_i: Indole-3-acetamide amidohydrolase | H2O + indole-3-acetamide <-> NH4(+) + indole-3-acetate | intracellular | 3.5.1.4 | XAC29_05065 | -
MNXR3185_i: L-Kynurenine,NADPH:oxygen oxidoreductase (3-hydroxylating) | H2O + NADP(+) + 3-hydroxy-L-kynurenine zwitterion <-> H(+) + L-kynurenine zwitterion + dioxygen + NADPH | intracellular | 1.14.13.9 | XAC29_08065 | -
MNXR5138_i: L-tryptophan:oxygen 2,3-oxidoreductase (decyclizing) | dioxygen + L-tryptophan zwitterion <-> N-formyl-L-kynurenine zwitterion | intracellular | 1.13.11.11, 1.13.11.52 | XAC29_02295 | -

Genes: XAC29_06645, XAC29_10195, XAC29_07980, XAC29_01100, XAC29_06800, XAC29_07425, XAC29_06085, XAC29_20105, XAC29_20300, XAC29_20305, XAC29_06545, XAC29_17440, XAC29_07745, XAC29_08085, XAC29_08065, XAC29_02295, XAC29_05065